Pathway: Folate biosynthesis - Aliiglaciecola sp. LCG003
KEGG pathway alii00790
Organism: Aliiglaciecola sp. LCG003 (Prokaryotes > Bacteria > other Gammaproteobacteria > Aliiglaciecola)
Genes are placed on KEGG's reference pathway by orthology. The organism may not use every step.
Class: Metabolism > Metabolism of cofactors and vitamins

[Tetrahydrofolate biosynthesis, GTP => THF (module M00126, complete in this genome)]
1) GTP => Formamidopyrimidine nucleoside triphosphate. GTP + H2O <=> Formamidopyrimidine nucleoside triphosphate (R00428, EC 3.5.4.16). Catalysed by GTP cyclohydrolase IA: folE (QR722_16535).
2) Formamidopyrimidine nucleoside triphosphate => 2,5-Diaminopyrimidine nucleoside triphosphate. Formamidopyrimidine nucleoside triphosphate + H2O <=> 2,5-Diaminopyrimidine nucleoside triphosphate + Formate (R05046, EC 3.5.4.16). Catalysed by GTP cyclohydrolase IA: folE.
3) 2,5-Diaminopyrimidine nucleoside triphosphate <=> 2,5-Diamino-6-(5'-triphosphoryl-3',4'-trihydroxy-2'-oxopentyl)-amino-4-oxopyrimidine (R05048, EC 3.5.4.16). Catalysed by GTP cyclohydrolase IA: folE.
4) 2,5-Diamino-6-(5'-triphosphoryl-3',4'-trihydroxy-2'-oxopentyl)-amino-4-oxopyrimidine => 7,8-Dihydroneopterin 3'-triphosphate. 7,8-Dihydroneopterin 3'-triphosphate + H2O <=> 2,5-Diamino-6-(5'-triphosphoryl-3',4'-trihydroxy-2'-oxopentyl)-amino-4-oxopyrimidine (R04639, EC 3.5.4.16). Catalysed by GTP cyclohydrolase IA: folE.
5) 7,8-Dihydroneopterin 3'-triphosphate => Dihydroneopterin phosphate. 7,8-Dihydroneopterin 3'-triphosphate + H2O <=> Dihydroneopterin phosphate + Diphosphate (R04638, EC 3.6.1.67). Catalysed by dihydroneopterin triphosphate diphosphatase: nudB (QR722_12270).
6) Dihydroneopterin phosphate => 7,8-Dihydroneopterin. Reaction R04621. No gene is listed for this step.
* Alternative to steps 5-6: 7,8-Dihydroneopterin 3'-triphosphate => 7,8-Dihydroneopterin. 7,8-Dihydroneopterin 3'-triphosphate + 3 H2O <=> 7,8-Dihydroneopterin + 3 Orthophosphate (R04620, EC 3.1.3.1). Catalysed by alkaline phosphatase: QR722_06260, QR722_06265, QR722_14025; alkaline phosphatase D: QR722_00805.
7) 7,8-Dihydroneopterin => 6-(Hydroxymethyl)-7,8-dihydropterin. 7,8-Dihydroneopterin <=> Glycolaldehyde + 6-(Hydroxymethyl)-7,8-dihydropterin (R03504, EC 4.1.2.25). Catalysed by 7,8-dihydroneopterin aldolase/epimerase/oxygenase: folB (QR722_15760).
8) 6-(Hydroxymethyl)-7,8-dihydropterin => 6-Hydroxymethyl-7,8-dihydropterin diphosphate. ATP + 6-(Hydroxymethyl)-7,8-dihydropterin <=> AMP + 6-Hydroxymethyl-7,8-dihydropterin diphosphate (R03503, EC 2.7.6.3). Catalysed by 2-amino-4-hydroxy-6-hydroxymethyldihydropteridine diphosphokinase: folK (QR722_15755), folK (QR722_17735).
9) From the product of step 7: 6-(Hydroxymethyl)-7,8-dihydropterin => Dihydropteroate. 6-(Hydroxymethyl)-7,8-dihydropterin + 4-Aminobenzoate <=> Dihydropteroate + H2O (R03066, EC 2.5.1.15). Catalysed by dihydropteroate synthase: folP (QR722_10570).
10) From the product of step 8: 6-Hydroxymethyl-7,8-dihydropterin diphosphate => Dihydropteroate. 6-Hydroxymethyl-7,8-dihydropterin diphosphate + 4-Aminobenzoate <=> Diphosphate + Dihydropteroate (R03067, EC 2.5.1.15). Catalysed by dihydropteroate synthase: folP.
11) Dihydropteroate => Dihydrofolate. ATP + Dihydropteroate + L-Glutamate <=> ADP + Orthophosphate + Dihydrofolate (R02237, EC 6.3.2.12, 6.3.2.17). Catalysed by dihydrofolate synthase / folylpolyglutamate synthase: folC (QR722_13175).
12) Dihydrofolate <=> Tetrahydrofolate. Tetrahydrofolate + NAD+ <=> Dihydrofolate + NADH + H+ (R00936, EC 1.5.1.3). Catalysed by dihydrofolate reductase: folA (QR722_17245); dihydromonapterin reductase / dihydrofolate reductase: folM (QR722_01895). Alternatively: Tetrahydrofolate + NADP+ <=> Dihydrofolate + NADPH + H+ (R00939, EC 1.5.1.3). Catalysed by dihydrofolate reductase: folA; dihydromonapterin reductase / dihydrofolate reductase: folM.

[Molybdenum cofactor biosynthesis, GTP => molybdenum cofactor (module M00880, complete in this genome)]
1) GTP => (8S)-3',8-Cyclo-7,8-dihydroguanosine 5'-triphosphate. GTP + S-Adenosyl-L-methionine + Reduced acceptor <=> (8S)-3',8-Cyclo-7,8-dihydroguanosine 5'-triphosphate + 5'-Deoxyadenosine + L-Methionine + Acceptor (R09394, EC 4.1.99.22). Catalysed by GTP 3',8-cyclase: moaA (QR722_08885).
2) (8S)-3',8-Cyclo-7,8-dihydroguanosine 5'-triphosphate => Precursor Z. (8S)-3',8-Cyclo-7,8-dihydroguanosine 5'-triphosphate + H2O <=> Precursor Z + Diphosphate (R11372, EC 4.6.1.17). Catalysed by cyclic pyranopterin monophosphate synthase: moaC (QR722_08900).
3) Precursor Z => Molybdopterin. Precursor Z + 2 Thiocarboxy-[sulfur-carrier protein] <=> Molybdopterin + 2 Sulfur-carrier protein (R09395, EC 2.8.1.12). Catalysed by molybdopterin synthase catalytic subunit: moaE (QR722_08910).
4) Molybdopterin => Adenylated molybdopterin. ATP + Molybdopterin <=> Diphosphate + Adenylated molybdopterin (R09726, EC 2.7.7.75). Catalysed by molybdopterin adenylyltransferase: moaB (QR722_08895).
5) Adenylated molybdopterin => Molybdoenzyme molybdenum cofactor. Adenylated molybdopterin + Molybdate <=> Molybdoenzyme molybdenum cofactor + AMP + H2O (R09735, EC 2.10.1.1). Catalysed by molybdopterin molybdotransferase: QR722_08745.

[PreQ1 biosynthesis, GTP => 7-Aminomethyl-7-deazaguanine (module M00988, partly present)]
1) GTP => Formamidopyrimidine nucleoside triphosphate. Reaction R00428 (folE), as in step 1 of module M00126.
2) Formamidopyrimidine nucleoside triphosphate => 2,5-Diaminopyrimidine nucleoside triphosphate. Reaction R05046 (folE), as in step 2 of module M00126.
3) 2,5-Diaminopyrimidine nucleoside triphosphate => 2,5-Diamino-6-(5'-triphosphoryl-3',4'-trihydroxy-2'-oxopentyl)-amino-4-oxopyrimidine. Reaction R05048 (folE), as in step 3 of module M00126.
4) 2,5-Diamino-6-(5'-triphosphoryl-3',4'-trihydroxy-2'-oxopentyl)-amino-4-oxopyrimidine => 7,8-Dihydroneopterin 3'-triphosphate. Reaction R04639 (folE), as in step 4 of module M00126.
5) 7,8-Dihydroneopterin 3'-triphosphate => 6-Carboxy-5,6,7,8-tetrahydropterin. Reaction R09959. No gene is listed for this step.
6) 6-Carboxy-5,6,7,8-tetrahydropterin => 7-Carboxy-7-carbaguanine. 6-Carboxy-5,6,7,8-tetrahydropterin <=> 7-Carboxy-7-carbaguanine + Ammonia (R10002, EC 4.3.99.3). Catalysed by 7-carboxy-7-deazaguanine synthase: queE (QR722_04910).
7) 7-Carboxy-7-carbaguanine => 7-Cyano-7-carbaguanine. 2 ATP + Ammonia + 7-Carboxy-7-carbaguanine <=> 2 AMP + 2 Diphosphate + 7-Cyano-7-carbaguanine (R09978, EC 6.3.4.20). Catalysed by 7-cyano-7-deazaguanine synthase: queC (QR722_04905).
8) 7-Cyano-7-carbaguanine => 7-Aminomethyl-7-carbaguanine. 7-Aminomethyl-7-carbaguanine + 2 NADP+ <=> 7-Cyano-7-carbaguanine + 2 NADPH + 2 H+ (R07605, EC 1.7.1.13). Catalysed by 7-cyano-7-deazaguanine reductase: queF (QR722_05095).

[Further reactions]
* GTP => 2,5-Diamino-6-(5-phospho-D-ribosylamino)pyrimidin-4(3H)-one. GTP + 4 H2O <=> Formate + 2,5-Diamino-6-(5-phospho-D-ribosylamino)pyrimidin-4(3H)-one + 2 Orthophosphate (R00425, EC 3.5.4.25). Catalysed by GTP cyclohydrolase II: ribA (QR722_00920); 3,4-dihydroxy 2-butanone 4-phosphate synthase / GTP cyclohydrolase II: ribBA (QR722_13875).
* 7,8-Dihydroneopterin 3'-triphosphate <=> 7,8-Dihydromonapterin 3'-triphosphate (R11082, EC 5.1.99.7). Catalysed by D-erythro-7,8-dihydroneopterin triphosphate epimerase: folX (QR722_07345).
* 7,8-Dihydroneopterin => 7,8-Dihydroxanthopterin. 7,8-Dihydroneopterin + Oxygen <=> 7,8-Dihydroxanthopterin + Formate + Glycolaldehyde (R11037, EC 1.13.11.81). Catalysed by 7,8-dihydroneopterin aldolase/epimerase/oxygenase: folB.
* 7,8-Dihydroneopterin <=> 7,8-Dihydromonapterin (R11073, EC 5.1.99.8). Catalysed by 7,8-dihydroneopterin aldolase/epimerase/oxygenase: folB.
* 7,8-Dihydromonapterin => 5,6,7,8-Tetrahydromonapterin. 5,6,7,8-Tetrahydromonapterin + NADP+ <=> 7,8-Dihydromonapterin + NADPH + H+ (R11019, EC 1.5.1.50). Catalysed by dihydromonapterin reductase / dihydrofolate reductase: folM.
* Dihydrofolate <=> Folate. Dihydrofolate + NAD+ <=> Folate + NADH + H+ (R02235, EC 1.5.1.3). Catalysed by dihydrofolate reductase: folA.
* Folate => Tetrahydrofolate. Tetrahydrofolate + 2 NAD+ <=> Folate + 2 NADH + 2 H+ (R00937, EC 1.5.1.3). Catalysed by dihydrofolate reductase: folA.
* Tetrahydrofolate <=> THF-L-glutamate. ATP + Tetrahydrofolate + L-Glutamate <=> ADP + Orthophosphate + THF-L-glutamate (R00942, EC 6.3.2.17). Catalysed by dihydrofolate synthase / folylpolyglutamate synthase: folC.
* Folate => Tetrahydrofolate. Tetrahydrofolate + 2 NADP+ <=> Folate + 2 NADPH + 2 H+ (R00940, EC 1.5.1.3). Catalysed by dihydrofolate reductase: folA.
* Dihydrofolate <=> Folate. Dihydrofolate + NADP+ <=> Folate + NADPH + H+ (R02236, EC 1.5.1.3). Catalysed by dihydrofolate reductase: folA.
* Tetrahydrobiopterin => 4a-Hydroxytetrahydrobiopterin. L-Phenylalanine + Tetrahydrobiopterin + Oxygen <=> L-Tyrosine + 4a-Hydroxytetrahydrobiopterin (R07211, EC 1.14.16.1). Catalysed by phenylalanine-4-hydroxylase: phhA (QR722_13580).
* 4a-Hydroxytetrahydrobiopterin => Dihydrobiopterin. 4a-Hydroxytetrahydrobiopterin <=> Dihydrobiopterin + H2O (R04734, EC 4.2.1.96). Catalysed by 4a-hydroxytetrahydrobiopterin dehydratase: QR722_06890.
* 7,8-Dihydrobiopterin => Tetrahydrobiopterin. Tetrahydrobiopterin + NADP+ <=> 7,8-Dihydrobiopterin + NADPH + H+ (R11765, EC 1.5.1.3, 1.5.1.33). Catalysed by dihydrofolate reductase: folA; pteridine reductase: QR722_11420.
* Molybdoenzyme molybdenum cofactor => Guanylyl molybdenum cofactor. Molybdoenzyme molybdenum cofactor + GTP <=> Guanylyl molybdenum cofactor + Diphosphate (R11581, EC 2.7.7.77). Catalysed by molybdenum cofactor guanylyltransferase: QR722_08890.
* Molybdoenzyme molybdenum cofactor => Cytidylyl molybdenum cofactor. Molybdoenzyme molybdenum cofactor + CTP <=> Cytidylyl molybdenum cofactor + Diphosphate (R11582, EC 2.7.7.76). Catalysed by molybdenum cofactor cytidylyltransferase: QR722_10330.
* Chorismate => 4-Amino-4-deoxychorismate. Chorismate + L-Glutamine <=> 4-Amino-4-deoxychorismate + L-Glutamate (R01716, EC 2.6.1.85). Catalysed by para-aminobenzoate synthetase component II: QR722_02895; para-aminobenzoate synthetase component I: pabB (QR722_08310).
* 4-Amino-4-deoxychorismate => 4-Aminobenzoate. 4-Amino-4-deoxychorismate <=> 4-Aminobenzoate + Pyruvate (R05553, EC 4.1.3.38). Catalysed by 4-amino-4-deoxychorismate lyase: pabC (QR722_10210).
* Biopterin => Tetrahydrobiopterin. Tetrahydrobiopterin + 2 NADP+ <=> Biopterin + 2 NADPH + 2 H+ (R01812, EC 1.5.1.33). Catalysed by pteridine reductase: QR722_11420.
* Biopterin => 7,8-Dihydrobiopterin. 7,8-Dihydrobiopterin + NADP+ <=> Biopterin + NADPH + H+ (R12644, EC 1.5.1.33). Catalysed by pteridine reductase: QR722_11420.
* THF-polyglutamate <=> THF-polyglutamate. ATP + THF-polyglutamate(n) + L-Glutamate <=> ADP + Orthophosphate + THF-polyglutamate(n+1) (R04241, EC 6.3.2.17). Catalysed by dihydrofolate synthase / folylpolyglutamate synthase: folC.

[Modules complete in this genome]
* Tetrahydrofolate biosynthesis, GTP => THF (M00126)
* Molybdenum cofactor biosynthesis, GTP => molybdenum cofactor (M00880)
